# Protein homeostasis > ubiquitin-proteasome system > ubiquitin-fold protein conjugation > ubiquitin conjugation (ubiquitylation) > ubiquitin-ligase E3 activities > RING-domain E3 ligase activities > RING-C2-class E3 ligase

Organism: Amborella trichopoda
Source: MapMan bin assignment (PLAZA 5.0)

Genes assigned to this bin (2):
- ATR1128G107
- ATR0824G171

Identifier: 19.2.2.1.4.3.1
Parent bin: Protein homeostasis > ubiquitin-proteasome system > ubiquitin-fold protein conjugation > ubiquitin conjugation (ubiquitylation) > ubiquitin-ligase E3 activities > RING-domain E3 ligase activities
